Pathway: C-type lectin receptor signaling pathway - Balaenoptera acutorostrata scammoni (minke whale)
KEGG pathway bacu04625
Organism: Balaenoptera acutorostrata scammoni (minke whale) (Eukaryotes > Animals > Mammals > Artiodactyla)
The steps and any description are KEGG's general ones. This genome's genes are matched to them by orthology.
Class: Organismal Systems > Immune system

C-type lectin receptors (CLRs) are a large superfamily of proteins characterized by the presence of one or more C-type lectin-like domains (CTLDs). CLRs function as pattern-recognition receptors (PRRs) for pathogen-derived ligands in dendric cells, macrophages, neutrophils, etc., such as Dectin-1 and Dectin-2 for recognition of fungi-derived B-glucan and high mannose-type carbohydrates. Upon ligand binding, CLRs stimulate intracellular signaling cascades that induce the production of inflammatory cytokines and chemokines, consequently triggering innate and adaptive immunity to pathogens.

Interactions and regulation (reference wiring, genes placed by orthology)
* RELA binds RELB.
* The complex of RELA + RELB induces expression of IL12A/IL12B and IL1B.
* 1,3-beta-D-Glucan activates CLEC7A.
* CLEC7A binds SYK and LSP1.
* LSP1 indirectly activates HRAS group (HRAS, KRAS, NRAS, MRAS, RRAS, RRAS2) by phosphorylation.
* HRAS group activates RAF1.
* RAF1 activates RELA by phosphorylation.
* SYK activates PLCG2.
* SYK binds PTPN11/103008474 [PTPN11].
* SYK indirectly activates MAP3K14 by phosphorylation.
* PLCG2 activates D-myo-Inositol 1,4,5-trisphosphate and Diacylglycerol.
* D-myo-Inositol 1,4,5-trisphosphate activates ITPR1/ITPR2/ITPR3.
* MAP3K14 activates CHUK by phosphorylation.
* CHUK activates NFKB2 by phosphorylation.
* Calcium cation activates CALM1 group (CALM1, CALM2, CALM3, CALML4).
* CALM1 group activates PPP3CB group (PPP3CB, PPP3CA, PPP3CC, PPP3R2).
* PPP3CB group activates NFATC1 group (NFATC1, NFATC2, NFATC3, NFATC4) by dephosphorylation.
* The complex of NLRP3 + PYCARD/LOC102999038 activates CASP1.
* RELB binds NFKB2.
* NFATC1 group induces expression of IL2, IL10, EGR2/EGR3 and PTGS2.
* D-Mannose activates CD209.
* CD209 binds LSP1.
* LSP1 binds ARHGEF12.
* LSP1 indirectly activates SRC.
* ARHGEF12 activates HRAS group and RHOA.
* RHOA indirectly activates PAK1.
* PAK1 activates RAF1 by phosphorylation.
* RAF1 binds KSR1 and PLK3.
* RELA binds NFKB1.
* SRC activates RAF1 by phosphorylation.
* FCER1G binds SYK.
* SYK activates CARD9.
* CARD9 binds BCL10.
* BCL10 binds MALT1.
* CBLB inhibits CLEC7A and SYK by ubiquitination.
* PRKCD activates MAPK1/MAPK3.
* PRKCD activates CARD9 by phosphorylation.
* MAPK1/MAPK3 indirectly activates Hydrogen peroxide/Hydroxyl radical.
* Hydrogen peroxide/Hydroxyl radical activates NLRP3.
* NLRP3 binds PYCARD/LOC102999038.
* The complex of CARD9 + BCL10 + MALT1 activates the complex of IKBKG + CHUK/IKBKB, MAPK12 group (MAPK12, MAPK13, MAPK14, 102999798 [P38]), MAPK8/MAPK9/MAPK10 and MAPK1/MAPK3.
* MAPK1/MAPK3 activates JUN/103014668 [JUN] by phosphorylation.
* MAPK8/MAPK9/MAPK10 activates JUN/103014668 [JUN] by phosphorylation.
* MAPK12 group activates JUN/103014668 [JUN] by phosphorylation.
* The complex of IKBKG + CHUK/IKBKB phosphorylates NFKBIA.
* NFKBIA dissociates from the complex of NFKB1 + RELA.
* The complex of CARD9 + BCL10 + MALT1 activates CASP8, the complex of IKBKG + CHUK/IKBKB, MAPK12 group, MAPK8/MAPK9/MAPK10 and MAPK1/MAPK3.
* CASP8 binds PYCARD/LOC102999038.
* The complex of IKBKG + CHUK/IKBKB phosphorylates NFKBIA.
* NFKBIA dissociates from the complex of NFKB1 + RELA.
* IKBKG binds CHUK/IKBKB.
* JUN/103014668 [JUN] induces expression of IL12A/IL12B.
* The complex of NFKB1 + RELA induces expression of IL1B, TNF, IL6, IL12A/IL12B, IL10 and IL23A.
* L-Fucose activates CD209.
* LSP1 binds IKBKE and CYLD.
* IKBKE activates STAT1 by phosphorylation.
* IKBKE inhibits CYLD by phosphorylation.
* CYLD inhibits BCL3.
* MAPKAPK2 activates LSP1 by phosphorylation.
* The complex of NFKB1 + RELA induces expression of IL6, IL10 and IL12A/IL12B.
* IRF9 binds STAT1.
* STAT1 binds STAT2.
* The complex of NFKB1 + RELA induces expression of IL6, IL23A, IL1B and TNF.
* Mycobacterial trehalose dimycolate activates CLEC4E.
* CLEC4E binds FCER1G.
* D-Mannose activates CLEC4E.
* Mycobacterial trehalose dimycolate activates CLEC4D.
* CLEC4D binds FCER1G.
* The complex of CARD9 + BCL10 + MALT1 activates the complex of IKBKG + CHUK/IKBKB.
* The complex of CARD9 + BCL10 + MALT1 indirectly activates PIK3CA group (PIK3CA, PIK3CB, PIK3CD, PIK3R3, PIK3R2, PIK3R1).
* PIK3CA group indirectly activates AKT3/AKT1/AKT2.
* AKT3/AKT1/AKT2 activates MDM2 by phosphorylation.
* The complex of IKBKG + CHUK/IKBKB phosphorylates NFKBIA.
* NFKBIA dissociates from the complex of NFKB1 + RELA.
* MDM2 binds IRF1.
* BCL3 binds NFKB1.
* The complex of BCL3 + NFKB1 induces expression of IL10, CCL17 and CCL22.
* The complex of BCL3 + NFKB1 represses expression of IL6, IL12A/IL12B and IL23A.
* The complex of MDM2 + IRF1 represses expression of IL12A/IL12B.
* CLEC4E binds CLEC4D.
* Rhodocytin activates CLEC1B.
* CLEC1B binds SYK.
* FCER1G binds CLEC4D.
* The complex of CARD9 + BCL10 + MALT1 activates the complex of IKBKG + CHUK/IKBKB.
* NFKB1 binds RELA.
* The complex of NFKB1 + RELA induces expression of IL6, IL23A, IL12A/IL12B and IL1B.

Genes
* CLEC7A (103009595): C-type lectin domain family 7 member A [K10074]
* LSP1 (102999327): lymphocyte-specific protein 1 [K14957]
* HRAS (103006545): HRas proto-oncogene, GTPase [K02833]
* KRAS (103015457): KRAS proto-oncogene, GTPase [K07827]
* NRAS (103004931): neuroblastoma RAS viral oncogene homolog [K07828]
* MRAS (103016009): muscle RAS oncogene homolog [K07831]
* RRAS (103010530): related RAS viral (r-ras) oncogene homolog [K07829]
* RRAS2 (103008711): related RAS viral (r-ras) oncogene homolog 2 [K07830]
* RAF1 (103014337): Raf-1 proto-oncogene, serine/threonine kinase [K04366; EC 2.7.11.1]
* RELA (103019614): RELA proto-oncogene, NF-kB subunit [K04735]
* RELB (102999202): RELB proto-oncogene, NF-kB subunit [K09253]
* IL12A (103003516): interleukin 12A [K05406]
* IL12B (103007028): interleukin 12B [K05425]
* IL1B (103008438): interleukin 1 beta [K04519]
* SYK (103013608): spleen associated tyrosine kinase [K05855; EC 2.7.10.2]
* PTPN11 (103004467): protein tyrosine phosphatase, non-receptor type 11 [K07293; EC 3.1.3.48]
* 103008474: tyrosine-protein phosphatase non-receptor type 11-like [K07293; EC 3.1.3.48]
* MAP3K14 (103015859): mitogen-activated protein kinase kinase kinase 14 [K04466; EC 2.7.11.25]
* CHUK (103015414): conserved helix-loop-helix ubiquitous kinase [K04467; EC 2.7.11.10]
* NFKB2 (103015507): nuclear factor kappa B subunit 2 [K04469]
* PLCG2 (103014764): phospholipase C gamma 2 [K05859; EC 3.1.4.11]
* ITPR1 (103010644): inositol 1,4,5-trisphosphate receptor type 1 [K04958]
* ITPR2 (103018280): inositol 1,4,5-trisphosphate receptor type 2 [K04959]
* ITPR3 (102999302): inositol 1,4,5-trisphosphate receptor type 3 [K04960]
* CALM1 (103001836): calmodulin 1 [K02183]
* CALM2 (103000595): calmodulin 2 [K02183]
* CALM3 (103021089): calmodulin 3 [K02183]
* CALML4 (102997439): calmodulin like 4 [K02183]
* PPP3CB (103009446): protein phosphatase 3 catalytic subunit beta [K04348; EC 3.1.3.16]
* PPP3CA (102997475): protein phosphatase 3 catalytic subunit alpha [K04348; EC 3.1.3.16]
* PPP3CC (103008480): protein phosphatase 3 catalytic subunit gamma [K04348; EC 3.1.3.16]
* PPP3R2 (103009602): protein phosphatase 3 regulatory subunit B, beta [K06268]
* NFATC1 (102999338): nuclear factor of activated T-cells 1 [K04446]
* NFATC2 (103017564): nuclear factor of activated T-cells 2 [K17332]
* NFATC3 (103017260): nuclear factor of activated T-cells 3 [K17333]
* NFATC4 (103006784): nuclear factor of activated T-cells 4 [K17334]
* IL2 (103017896): interleukin 2 [K05429]
* IL10 (102998666): interleukin 10 [K05443]
* EGR2 (103018637): early growth response 2 [K12496]
* EGR3 (103005483): early growth response 3 [K12497]
* PTGS2 (102999195): prostaglandin-endoperoxide synthase 2 [K11987; EC 1.14.99.1]
* PRKCD (103000809): protein kinase C delta [K06068; EC 2.7.11.13]
* MAPK1 (102999619): mitogen-activated protein kinase 1 [K04371; EC 2.7.11.24]
* MAPK3 (103002590): mitogen-activated protein kinase 3 [K04371; EC 2.7.11.24]
* NLRP3 (103015934): NLR family pyrin domain containing 3 [K12800]
* PYCARD (103004444): PYD and CARD domain containing [K12799]
* LOC102999038 (102999038): apoptosis-associated speck-like protein containing a CARD-like [K12799]
* CASP1 (103013120): caspase-1-like [K01370; EC 3.4.22.36]
* CARD9 (102999247): caspase recruitment domain family member 9 [K12794]
* BCL10 (103015826): B-cell CLL/lymphoma 10 [K07368]
* MALT1 (103008221): MALT1 paracaspase [K07369; EC 3.4.22.-]
* CASP8 (103004642): caspase 8 [K04398; EC 3.4.22.61]
* IKBKG (103017855): NF-kappa-B essential modulator-like [K07210]
* IKBKB (103015119): inhibitor of nuclear factor kappa B kinase subunit beta [K07209; EC 2.7.11.10]
* NFKBIA (103002206): NFKB inhibitor alpha [K04734]
* NFKB1 (102999230): nuclear factor kappa B subunit 1 [K02580]
* TNF (103005897): tumor necrosis factor [K03156]
* IL6 (103008558): interleukin 6 [K05405]
* IL23A (103000924): interleukin 23 subunit alpha [K05426]
* MAPK12 (103009947): mitogen-activated protein kinase 12 [K04441; EC 2.7.11.24]
* 102999798: mitogen-activated protein kinase 12-like [K04441; EC 2.7.11.24]
* MAPK13 (103002378): mitogen-activated protein kinase 13 [K04441; EC 2.7.11.24]
* MAPK14 (103008537): mitogen-activated protein kinase 14 [K04441; EC 2.7.11.24]
* MAPK8 (102997603): mitogen-activated protein kinase 8 [K04440; EC 2.7.11.24]
* MAPK9 (103007019): mitogen-activated protein kinase 9 [K04440; EC 2.7.11.24]
* MAPK10 (103008728): mitogen-activated protein kinase 10 [K04440; EC 2.7.11.24]
* JUN (103001311): transcription factor AP-1-like [K04448]
* 103014668: transcription factor AP-1-like [K04448]
* CBLB (103002776): Cbl proto-oncogene B [K22517; EC 2.3.2.27]
* FCER1G (103012370): uncharacterized LOC103012370 [K07983]
* CD209 (103012833): CD209 molecule [K06563]
* ARHGEF12 (103002190): Rho guanine nucleotide exchange factor 12 [K07532]
* RHOA (103019793): ras homolog family member A [K04513]
* PAK1 (103010714): p21 (RAC1) activated kinase 1 [K04409; EC 2.7.11.1]
* KSR1 (103004047): kinase suppressor of ras 1 [K14958]
* PLK3 (103018493): polo like kinase 3 [K08862; EC 2.7.11.21]
* SRC (103001801): SRC proto-oncogene, non-receptor tyrosine kinase [K05704; EC 2.7.10.2]
* IKBKE (103013616): inhibitor of nuclear factor kappa B kinase subunit epsilon [K07211; EC 2.7.11.10]
* STAT1 (103013781): signal transducer and activator of transcription 1-like [K11220]
* IRF9 (102998616): interferon regulatory factor 9 [K04693]
* STAT2 (103000458): signal transducer and activator of transcription 2 [K11221]
* CYLD (103020547): CYLD lysine 63 deubiquitinase [K08601; EC 3.4.19.12]
* BCL3 (102998655): B-cell CLL/lymphoma 3 [K09258]
* CCL17 (103004541): C-C motif chemokine ligand 17 [K21083]
* CCL22 (103005112): C-C motif chemokine ligand 22 [K21095]
* MAPKAPK2 (102999332): mitogen-activated protein kinase-activated protein kinase 2 [K04443; EC 2.7.11.1]
* CLEC4E (103000222): C-type lectin domain family 4 member E [K10059]
* PIK3CA (103012691): phosphatidylinositol-4,5-bisphosphate 3-kinase catalytic subunit alpha [K00922; EC 2.7.1.153]
* PIK3CB (103012931): phosphatidylinositol-4,5-bisphosphate 3-kinase catalytic subunit beta [K00922; EC 2.7.1.153]
* PIK3CD (103014043): phosphatidylinositol-4,5-bisphosphate 3-kinase catalytic subunit delta [K00922; EC 2.7.1.153]
* PIK3R3 (103008077): phosphoinositide-3-kinase regulatory subunit 3 [K02649]
* PIK3R2 (103009307): phosphoinositide-3-kinase regulatory subunit 2 [K02649]
* PIK3R1 (103007464): phosphoinositide-3-kinase regulatory subunit 1 [K02649]
* AKT3 (103002026): AKT serine/threonine kinase 3 [K04456; EC 2.7.11.1]
* AKT1 (103013147): AKT serine/threonine kinase 1 [K04456; EC 2.7.11.1]
* AKT2 (103004139): AKT serine/threonine kinase 2 [K04456; EC 2.7.11.1]
* MDM2 (103017808): MDM2 proto-oncogene [K06643; EC 2.3.2.27]
* IRF1 (103009457): interferon regulatory factor 1 [K09444]
* CLEC4D (103013949): C-type lectin domain family 4 member D [K10058]
* CLEC1B (103011526): C-type lectin domain family 1 member B [K10070]

Compounds on the reference map, across all species
Hydrogen peroxide; Calcium cation; D-Mannose; Diacylglycerol; Prostaglandin E2; 1,3-beta-D-Glucan; L-Fucose; D-myo-Inositol 1,4,5-trisphosphate; Hydroxyl radical; Mycobacterial trehalose dimycolate; Rhodocytin; Mannose-capped lipoarabinomannan

Related pathways
* Th1 and Th2 cell differentiation; Th17 cell differentiation
